A KEGG organism pathway
Organism: Sinocyclocheilus grahami (golden-line barbel) (Eukaryotes > Animals > Fishes > Cypriniformes)
Projected from a reference pathway through KEGG orthologs, so not all of it need apply to this organism.

## Genes
* 107557568: LOW QUALITY PROTEIN: ATP-dependent 6-phosphofructokinase, platelet type-like [K00850; EC 2.7.1.11]
* pfkma (107563631): ATP-dependent 6-phosphofructokinase, muscle type-like [K00850; EC 2.7.1.11]
* 107564579: ATP-dependent 6-phosphofructokinase, liver type-like [K00850; EC 2.7.1.11]
* pfkla (107567717): LOW QUALITY PROTEIN: ATP-dependent 6-phosphofructokinase, liver type [K00850; EC 2.7.1.11]
* pfkp (107569270): ATP-dependent 6-phosphofructokinase, platelet type isoform X1 [K00850; EC 2.7.1.11]
* 107571503: ATP-dependent 6-phosphofructokinase, muscle type-like [K00850; EC 2.7.1.11]
* 107572986: ATP-dependent 6-phosphofructokinase, platelet type-like [K00850; EC 2.7.1.11]
* 107582696: ATP-dependent 6-phosphofructokinase, muscle type-like isoform X1 [K00850; EC 2.7.1.11]
* pfkmb (107585122): ATP-dependent 6-phosphofructokinase, muscle type-like [K00850; EC 2.7.1.11]
* 107588098: ATP-dependent 6-phosphofructokinase, platelet type-like [K00850; EC 2.7.1.11]
* pnpt1 (107565907): polyribonucleotide nucleotidyltransferase 1, mitochondrial [K00962; EC 2.7.7.8]
* 107575036: LOW QUALITY PROTEIN: poly(A)-specific ribonuclease PARN-like [K01148; EC 3.1.13.4]
* 107575748: poly(A)-specific ribonuclease PARN-like [K01148; EC 3.1.13.4]
* 107549876: gamma-enolase-like [K01689; EC 4.2.1.11]
* 107563022: gamma-enolase [K01689; EC 4.2.1.11]
* 107568188: enolase-like [K01689; EC 4.2.1.11]
* eno3 (107573930): beta-enolase [K01689; EC 4.2.1.11]
* 107575564: beta-enolase-like [K01689; EC 4.2.1.11]
* 107584483: alpha-enolase-like [K01689; EC 4.2.1.11]
* eno1a (107591100): enolase isoform X1 [K01689; EC 4.2.1.11]
* 107593367: enolase-like [K01689; EC 4.2.1.11]
* 107551489: non-canonical poly(A) RNA polymerase PAPD5-like [K03514; EC 2.7.7.19]
* tent4b (107554608): non-canonical poly(A) RNA polymerase PAPD5 [K03514; EC 2.7.7.19]
* 107572826: non-canonical poly(A) RNA polymerase PAPD7-like [K03514; EC 2.7.7.19]
* tent4a (107584337): non-canonical poly(A) RNA polymerase PAPD7 [K03514; EC 2.7.7.19]
* 107595617: non-canonical poly(A) RNA polymerase PAPD7-like [K03514; EC 2.7.7.19]
* exosc9 (107551568): exosome complex component RRP45 [K03678]
* exosc9 (107591532): exosome complex component RRP45 [K03678]
* exosc2 (107597946): exosome complex component RRP4 [K03679]
* hspa9 (107573548): stress-70 protein, mitochondrial [K04043]
* 107569661: 60 kDa heat shock protein, mitochondrial [K04077; EC 5.6.1.7]
* 107595848: 60 kDa heat shock protein, mitochondrial-like [K04077; EC 5.6.1.7]
* 107560719: CCR4-NOT transcription complex subunit 4-like [K10643; EC 2.3.2.27]
* 107574292: CCR4-NOT transcription complex subunit 4-like [K10643; EC 2.3.2.27]
* 107590814: CCR4-NOT transcription complex subunit 4-like [K10643; EC 2.3.2.27]
* 107602455: CCR4-NOT transcription complex subunit 4-like isoform X1 [K10643; EC 2.3.2.27]
* 107600330: exosome complex component RRP41 [K11600]
* 107549051: PAB-dependent poly(A)-specific ribonuclease subunit PAN2-like isoform X1 [K12571; EC 3.1.13.4]
* pan2 (107572781): PAB-dependent poly(A)-specific ribonuclease subunit PAN2 [K12571; EC 3.1.13.4]
* 107577914: m7GpppX diphosphatase-like [K12584; EC 3.6.1.59]
* 107577915: m7GpppX diphosphatase-like [K12584; EC 3.6.1.59]
* dcps (107583391): m7GpppX diphosphatase [K12584; EC 3.6.1.59]
* dis3 (107556707): exosome complex exonuclease DIS3/RRP44 [K12585; EC 3.1.13.-]
* exosc7 (107559712): exosome complex component RRP42 [K12589]
* 107589490: exosome complex component RRP42 [K12589]
* exosc5 (107554480): exosome complex component RRP46 [K12590]
* 107594429: exosome complex exonuclease RRP6 [K12591; EC 3.1.13.-]
* exosc10 (107601329): exosome complex exonuclease RRP6 [K12591; EC 3.1.13.-]
* 107551342: exosome complex protein LRP1 [K12592]
* c1d (107582822): exosome complex protein LRP1 [K12592]
* 107548298: uncharacterized protein LOC107548298 [K12597]
* 107548354: zinc finger CCHC domain-containing protein 7-like [K12597]
* zcchc7 (107570228): zinc finger CCHC domain-containing protein 7 [K12597]
* 107562544: superkiller viralicidic activity 2-like 2 [K12598; EC 5.6.2.6]
* 107571110: superkiller viralicidic activity 2-like 2 isoform X1 [K12598; EC 5.6.2.6]
* skic2 (107595613): helicase SKI2W [K12599; EC 5.6.2.6]
* skic3 (107555487): superkiller protein 3 [K12600]
* 107587546: superkiller protein 3 [K12600]
* 107566218: CCR4-NOT transcription complex subunit 6-like isoform X1 [K12603; EC 3.1.13.4]
* cnot6l (107567468): CCR4-NOT transcription complex subunit 6-like isoform X1 [K12603; EC 3.1.13.4]
* cnot6a (107590062): CCR4-NOT transcription complex subunit 6 [K12603; EC 3.1.13.4]
* cnot6b (107594867): CCR4-NOT transcription complex subunit 6-like isoform X1 [K12603; EC 3.1.13.4]
* 107594948: CCR4-NOT transcription complex subunit 6-like [K12603; EC 3.1.13.4]
* 107599188: CCR4-NOT transcription complex subunit 6-like [K12603; EC 3.1.13.4]
* cnot2 (107573617): CCR4-NOT transcription complex subunit 2 [K12605]
* 107598871: CCR4-NOT transcription complex subunit 2 [K12605]
* cnot9 (107586962): cell differentiation protein RCD1 homolog isoform X1 [K12606]
* 107600965: cell differentiation protein RCD1 homolog [K12606]
* 107549557: mRNA-decapping enzyme 1A-like [K12610; EC 3.-.-.-]
* 107578174: mRNA-decapping enzyme 1A-like [K12610; EC 3.-.-.-]
* dcp1a (107594973): mRNA-decapping enzyme 1A isoform X1 [K12610; EC 3.-.-.-]
* 107564107: m7GpppN-mRNA hydrolase-like [K12613; EC 3.6.1.62]
* 107568646: m7GpppN-mRNA hydrolase-like [K12613; EC 3.6.1.62]
* ddx6 (107554978): probable ATP-dependent RNA helicase DDX6 [K12614; EC 5.6.2.7]
* 107565587: probable ATP-dependent RNA helicase DDX6 [K12614; EC 5.6.2.7]
* 107572719: probable ATP-dependent RNA helicase ddx6 [K12614; EC 5.6.2.7]
* ddx61 (107593657): probable ATP-dependent RNA helicase ddx6 [K12614; EC 5.6.2.7]
* 107595651: probable ATP-dependent RNA helicase ddx6 [K12614; EC 5.6.2.7]
* 107599547: probable ATP-dependent RNA helicase ddx6 [K12614; EC 5.6.2.7]
* edc3 (107574174): enhancer of mRNA-decapping protein 3 [K12615]
* 107583848: enhancer of mRNA-decapping protein 4 [K12616]
* edc4 (107596926): enhancer of mRNA-decapping protein 4 [K12616]
* xrn1 (107553240): 5'-3' exoribonuclease 1-like [K12618; EC 3.1.13.-]
* 107563287: 5'-3' exoribonuclease 1-like [K12618; EC 3.1.13.-]
* 107548427: 5'-3' exoribonuclease 2-like isoform X1 [K12619; EC 3.1.13.-]
* 107559134: 5'-3' exoribonuclease 2-like isoform X1 [K12619; EC 3.1.13.-]
* 107571959: U6 snRNA-associated Sm-like protein LSm1 [K12620]
* lsm5 (107551846): U6 snRNA-associated Sm-like protein LSm5 [K12624]
* lsm7 (107593053): U6 snRNA-associated Sm-like protein LSm7 [K12626]
* 107580766: U6 snRNA-associated Sm-like protein LSm8 isoform X1 [K12627]
* 107548927: LOW QUALITY PROTEIN: ATP-dependent RNA helicase DHX36-like [K14442; EC 5.6.2.6]
* dhx36 (107550108): ATP-dependent RNA helicase DHX36 [K14442; EC 5.6.2.6]
* btg3 (107548882): protein BTG3-like [K14443]
* 107560872: protein BTG1-like [K14443]
* 107565641: protein BTG1-like [K14443]
* 107572283: protein Tob2-like [K14443]
* 107583660: protein Tob1-like [K14443]
* tob1b (107595632): protein Tob1-like [K14443]
* 107562457: U8 snoRNA-decapping enzyme-like [K16855; EC 3.6.1.62, 3.6.1.64]
* 107553096: DIS3-like exonuclease 1 [K18681; EC 3.1.13.-]
* dis3l (107563448): DIS3-like exonuclease 1 [K18681; EC 3.1.13.-]

The pathway described above: RNA degradation - Sinocyclocheilus grahami (golden-line barbel)
KEGG pathway sgh03018
Class: Genetic Information Processing > Folding, sorting and degradation

The correct processing, quality control and turnover of cellular RNA molecules are critical to many aspects in the expression of genetic information. In eukaryotes, two major pathways of mRNA decay exist and both pathways are initiated by poly(A) shortening of the mRNA. In the 5' to 3' pathway, this is followed by decapping which then permits the 5' to 3' exonucleolytic degradation of transcripts. In the 3' to 5' pathway, the exosome, a large multisubunit complex, plays a key role. The exosome exists in archaeal cells, too. In bacteria, endoribonuclease E, a key enzyme involved in RNA decay and processing, organizes a protein complex called degradosome. RNase E or R interacts with the phosphate-dependent exoribonuclease polynucleotide phosphorylase, DEAD-box helicases, and additional factors in the RNA-degrading complex.
